EMBL GEMs Helicobacter jaachi MIT 09 6949: Amino acids and related molecules
Organism: Helicobacter jaachi MIT 09 6949
9 reactions and 8 genes.
The model file names no subsystems; reactions are grouped by the subsystem or pathway that their identifiers have in BiGG, VMH, KEGG or MetaCyc, so a group may be only a fragment of its pathway.

1. Acetylornithine deacetylase, EC 3.5.1.14, 3.5.1.16
   N2-Acetyl-L-ornithine + H2O → Acetate + L Ornithine  (cytosol)

2. Ornithine transacetylase, EC 2.3.1.35
   N2-Acetyl-L-ornithine + L-Glutamate ⇌ N-Acetyl-L-glutamate + L Ornithine  (cytosol)
   Genes: WP_034352756.1

3. Dihydroxy acid dehydratase  2 3 dihydroxy 3 methylpentanoate
   (R)-2,3-Dihydroxy-3-methylpentanoate → H2O + R 2 Oxo 3 methylpentanoate  (cytosol)
   Genes: WP_034352060.1

4. Isoleucine dehydrogenase, EC 1.4.1.20, 1.4.1.9
   H2O + L-Isoleucine + NAD+ ⇌ H+ + NADH + Ammonium + R 2 Oxo 3 methylpentanoate  (cytosol)

5. Imidazole glycerol 3 phosphate synthase, EC 2.4.2.-, 4.1.3.-, 4.3.2.
   L-Glutamine + 5-[(5-phospho-1-deoxyribulos-1-ylamino)methylideneamino]-1-(5-phosphoribosyl)imidazole-4-carboxamide → 5-Amino-1-(5-Phospho-D-ribosyl)imidazole-4-carboxamide + D-erythro-1-(Imidazol-4-yl)glycerol 3-phosphate + L-Glutamate + 2 H+  (cytosol)
   Genes: WP_034355330.1

6. Imidazoleglycerol phosphate dehydratase, EC 4.2.1.19
   D-erythro-1-(Imidazol-4-yl)glycerol 3-phosphate + H+ → H2O + 3-(Imidazol-4-yl)-2-oxopropyl phosphate  (cytosol)
   Genes: WP_069723494.1

7. Histidinol phosphate transaminase, EC 2.6.1.9
   L-Glutamate + 3-(Imidazol-4-yl)-2-oxopropyl phosphate → 2-Oxoglutarate + H+ + L-Histidinol phosphate  (cytosol)
   Genes: WP_034352273.1 or WP_034355171.1

8. Phosphoribosyl AMP cyclohydrolase, EC 3.5.4.19
   H+ + H2O + 1-(5-Phosphoribosyl)-AMP → 1-(5-Phosphoribosyl)-5-[(5-phosphoribosylamino)methylideneamino]imidazole-4-carboxamide  (cytosol)
   Genes: WP_034353578.1

9. PSP D, EC 3.1.3.3
   H2O + D-O-Phosphoserine → Phosphate + D-Serine  (cytosol)
   Genes: WP_034354657.1

Genes: WP_034352060.1, WP_034352273.1, WP_034355171.1, WP_034355330.1, WP_069723494.1, WP_034352756.1, WP_034353578.1, WP_034354657.1